Organism: Selaginella moellendorffii
Source: MapMan bin assignment (PLAZA 5.0)

Genes assigned to this bin (1):
- SMO172G0176

MapMan bin: Protein modification > cysteine disulfide formation > mitochondrion > sulfhydryl oxidase (ERV1)
Identifier: 18.12.3.1
Parent bin: Protein modification > cysteine disulfide formation > mitochondrion
